D-alanine biosynthesis in Engelhardtia mirabilis

Class: Amino-acid biosynthesis. Proteins placed by automatic annotation (unreviewed entries).

Sub-pathway: D-alanine from L-alanine
Step 1 of 1: alanine racemase (EC 5.1.1.1). Genes: alr (Pla133_36220, A0A518BNG6)
  L-alanine = D-alanine [RHEA:20249]
